Alanine, aspartate and glutamate metabolism - Haemophilus haemolyticus
KEGG pathway hhz00250
Organism: Haemophilus haemolyticus (Prokaryotes > Bacteria > other Gammaproteobacteria > Haemophilus)
Derived from the reference map by orthology, which does not show that the pathway is active here.
Class: Metabolism > Amino acid metabolism

[Reactions]
L-Glutamate <=> Ammonia + 2-Oxoglutarate. L-Glutamate + NADP+ + H2O <=> 2-Oxoglutarate + Ammonia + NADPH + H+ (R00248, EC 1.4.1.4). Catalysed by glutamate dehydrogenase (NADP+): gdhA (NCTC10839_01769).
L-Glutamate => L-Glutamine. ATP + L-Glutamate + Ammonia <=> ADP + Orthophosphate + L-Glutamine (R00253, EC 6.3.1.2). Catalysed by glutamine synthetase: glnA (NCTC10839_00779).
L-Glutamine => D-Glucosamine 6-phosphate. L-Glutamine + D-Fructose 6-phosphate <=> L-Glutamate + D-Glucosamine 6-phosphate (R00768, EC 2.6.1.16). Catalysed by glutamine---fructose-6-phosphate transaminase (isomerizing): glmS (NCTC10839_00707).
L-Glutamine => 5-Phosphoribosylamine. 5-Phosphoribosylamine + Diphosphate + L-Glutamate <=> L-Glutamine + 5-Phospho-alpha-D-ribose 1-diphosphate + H2O (R01072, EC 2.4.2.14). Catalysed by amidophosphoribosyltransferase: purF (NCTC10839_01727).
L-Alanine <=> Pyruvate. L-Alanine + 2-Oxoglutarate <=> Pyruvate + L-Glutamate (R00258, EC 2.6.1.2). Catalysed by alanine-synthesizing transaminase: NCTC10839_00881.
L-Aspartate <=> Oxaloacetate. L-Aspartate + 2-Oxoglutarate <=> Oxaloacetate + L-Glutamate (R00355, EC 2.6.1.1). Catalysed by aspartate aminotransferase: aspC (NCTC10839_01603).
L-Aspartate => L-Asparagine. ATP + L-Aspartate + Ammonia <=> AMP + Diphosphate + L-Asparagine (R00483, EC 6.3.1.1). Catalysed by aspartate--ammonia ligase: asnA (NCTC10839_00394).
L-Asparagine => L-Aspartate. L-Asparagine + H2O <=> L-Aspartate + Ammonia (R00485, EC 3.5.1.1). Catalysed by L-asparaginase: ansB (NCTC10839_00381).
L-Aspartate => Fumarate. L-Aspartate <=> Fumarate + Ammonia (R00490, EC 4.3.1.1). Catalysed by aspartate ammonia-lyase: aspA (NCTC10839_00272).
L-Aspartate => N6-(1,2-Dicarboxyethyl)-AMP. GTP + IMP + L-Aspartate <=> GDP + Orthophosphate + N6-(1,2-Dicarboxyethyl)-AMP (R01135, EC 6.3.4.4). Catalysed by adenylosuccinate synthase: purA (NCTC10839_01240).
N6-(1,2-Dicarboxyethyl)-AMP => Fumarate. N6-(1,2-Dicarboxyethyl)-AMP <=> Fumarate + AMP (R01083, EC 4.3.2.2). Catalysed by adenylosuccinate lyase: purB (NCTC10839_00571).
L-Aspartate => N-(L-Arginino)succinate. ATP + L-Citrulline + L-Aspartate <=> AMP + Diphosphate + N-(L-Arginino)succinate (R01954, EC 6.3.4.5). Catalysed by argininosuccinate synthase: argG (NCTC10839_01174).
N-(L-Arginino)succinate => Fumarate. N-(L-Arginino)succinate <=> Fumarate + L-Arginine (R01086, EC 4.3.2.1). Catalysed by argininosuccinate lyase: argH (NCTC10839_00288).

[Compounds on the reference map, across all species]
Ammonia; Pyruvate; L-Glutamate; 2-Oxoglutarate; Oxaloacetate; L-Alanine; Succinate; L-Aspartate; L-Glutamine; Fumarate; L-Asparagine; Citrate; Carbamoyl phosphate; Succinate semialdehyde; 4-Aminobutanoate; D-Glucosamine 6-phosphate; D-Aspartate; N-Carbamoyl-L-aspartate; 2-Oxoglutaramate; N-Acetyl-L-aspartate; 2-Oxosuccinamate; 5-Phosphoribosylamine; N-(L-Arginino)succinate; N6-(1,2-Dicarboxyethyl)-AMP; (S)-1-Pyrroline-5-carboxylate; N-Acetylaspartylglutamate; beta-Citryl-L-glutamate; N-Acetylaspartylglutamylglutamate

[Related pathways]
Glycolysis / Gluconeogenesis; Citrate cycle (TCA cycle); Arginine biosynthesis; Purine metabolism; Pyrimidine metabolism; Glycine, serine and threonine metabolism; Monobactam biosynthesis; Lysine biosynthesis; Arginine and proline metabolism; Cyanoamino acid metabolism; D-Amino acid metabolism; Glutathione metabolism; Amino sugar and nucleotide sugar metabolism; Pyruvate metabolism; Glyoxylate and dicarboxylate metabolism; Butanoate metabolism; C5-Branched dibasic acid metabolism; Nicotinate and nicotinamide metabolism; Pantothenate and CoA biosynthesis; Porphyrin metabolism; Nitrogen metabolism
